serine racemization

Organism: Aquilegia coerulea
Source: AcoeruleaCyc enzyme list, placed on PMN pathways by enzyme name (computationally predicted pathway/genome database)

Identifier: PWY-8140
Pathway class: Other Amino Acid Biosynthesis
Evidence in the reference record: experimental

Reaction steps:
1. L-serine <=> D-serine (EC 5.1.1.10, 5.1.1.18; 5.1.1.18-RXN)
   enzyme: serine racemase, encoded by Aqcoe5G428600

Genes (1): Aqcoe5G428600
